# Benzoate degradation - Paenibacillus psychroresistens
KEGG pathway ppsc00362
Organism: Paenibacillus psychroresistens (Prokaryotes > Bacteria > Bacilli > Paenibacillus)
Derived from the reference map by orthology, which does not show that the pathway is active here.
Class: Metabolism > Xenobiotics biodegradation and metabolism

Reactions
Cyclohexane-1-carboxylate => trans-4-Hydroxycyclohexanecarboxylate. Cyclohexane-1-carboxylate + 2 Reduced ferredoxin + Oxygen + 2 H+ <=> trans-4-Hydroxycyclohexanecarboxylate + 2 Oxidized ferredoxin + H2O (R13327, EC 1.14.15.40). Catalysed by 3-phenylpropionate/trans-cinnamate dioxygenase ferredoxin reductase component: EHS13_06680; ferredoxin, 2Fe-2S: EHS13_19385.
Catechol => 2-Hydroxymuconate semialdehyde. Catechol + Oxygen <=> 2-Hydroxymuconate semialdehyde (R00816, EC 1.13.11.2). Catalysed by catechol 2,3-dioxygenase: EHS13_32485.
4-Hydroxy-2-oxopentanoate => Acetaldehyde + Pyruvate. Acetaldehyde + Pyruvate <=> 4-Hydroxy-2-oxopentanoate (R00750, EC 4.1.3.39). Catalysed by 4-hydroxy 2-oxovalerate aldolase: EHS13_05780.
2-Hydroxymuconate <=> gamma-Oxalocrotonate (R03966, EC 5.3.2.6). Catalysed by 4-oxalocrotonate tautomerase: EHS13_31770.
Parapyruvate => Pyruvate. Parapyruvate <=> 2 Pyruvate (R00008, EC 4.1.3.17). Catalysed by 4-hydroxy-4-methyl-2-oxoglutarate aldolase: EHS13_07650.
(S)-3-Hydroxybutanoyl-CoA => Acetoacetyl-CoA. (S)-3-Hydroxybutanoyl-CoA + NADP+ <=> Acetoacetyl-CoA + NADPH + H+ (R01976, EC 1.1.1.157). Catalysed by 3-hydroxybutyryl-CoA dehydrogenase: EHS13_19060.
Acetoacetyl-CoA => Acetyl-CoA. 2 Acetyl-CoA <=> CoA + Acetoacetyl-CoA (R00238, EC 2.3.1.9). Catalysed by acetyl-CoA C-acetyltransferase: EHS13_22730.
4-Carboxy-4-hydroxy-2-oxoadipate <=> Oxaloacetate + Pyruvate (R00350, EC 4.1.3.17). Catalysed by 4-hydroxy-4-methyl-2-oxoglutarate aldolase: EHS13_07650.
3-Sulfocatechol => 2-Hydroxymuconate. 3-Sulfocatechol + Oxygen + H2O <=> 2-Hydroxymuconate + Sulfite (R07795, EC 1.13.11.2). Catalysed by catechol 2,3-dioxygenase: EHS13_32485.

Compounds on the reference map, across all species
Pyruvate; Acetyl-CoA; Oxaloacetate; Acetaldehyde; Catechol; Succinyl-CoA; Phenol; 4-Hydroxybenzoate; Benzoate; 2,3-Dihydroxybenzoate; 3,4-Dihydroxybenzoate; Acetoacetyl-CoA; Benzoyl-CoA; Glutaryl-CoA; Hydroquinone; 3-Hydroxybenzoate; 2-Hydroxy-2,4-pentadienoate; 2,5-Dihydroxybenzoate; 2-Hydroxymuconate semialdehyde; 3-Oxoadipate; Crotonoyl-CoA; Pimeloyl-CoA; (S)-3-Hydroxybutanoyl-CoA; 3-Carboxy-cis,cis-muconate; 2-Carboxy-2,5-dihydro-5-oxofuran-2-acetate; Benzene; Resorcinol; 2-Maleylacetate; 3-Oxoadipyl-CoA; Glutaconyl-1-CoA; cis,cis-Muconate; 2-Hydroxymuconate; 4-Methoxybenzoate; Benzene-1,2,4-triol; 4-Hydroxybenzoyl-CoA; gamma-Oxalocrotonate; 2-Oxo-2,3-dihydrofuran-5-acetate; 4-Hydroxy-2-oxopentanoate; 2-Pyrone-4,6-dicarboxylate; 3-Hydroxy-cis,cis-muconate; 4-Oxocyclohexanecarboxylate; cis-1,2-Dihydrobenzene-1,2-diol; 4-Carboxy-4-hydroxy-2-oxoadipate; (1E,3E)-4-Hydroxybuta-1,3-diene-1,2,4-tricarboxylate; trans-4-Hydroxycyclohexanecarboxylate; (1E)-4-Oxobut-1-ene-1,2,4-tricarboxylate; 3-Carboxy-2-hydroxymuconate semialdehyde; 4-Carboxy-2-hydroxymuconate semialdehyde; 3-Carboxy-2,5-dihydro-5-oxofuran-2-acetate; 2-Hydroxy-2-hydropyrone-4,6-dicarboxylate; Parapyruvate; 4-Methylene-2-oxoglutarate; (1R,6S)-1,6-Dihydroxycyclohexa-2,4-diene-1-carboxylate; Cyclohexa-1,5-diene-1-carbonyl-CoA; 2-Aminobenzenesulfonate; 3-Sulfocatechol; 3-Hydroxypimeloyl-CoA; 3-Oxopimeloyl-CoA; 6-Carboxyhex-2-enoyl-CoA; 6-Hydroxycyclohex-1-ene-1-carbonyl-CoA; Cyclohexa-2,5-diene-1-carbonyl-CoA; Cyclohexa-1,4-diene-1-carbonyl-CoA; Cyclohex-1-ene-1-carbonyl-CoA; 2-Hydroxycyclohexane-1-carbonyl-CoA; 2-Oxocyclohexane-1-carbonyl-CoA; 6-Oxocyclohex-1-ene-1-carbonyl-CoA; Cyclohexane-1-carboxylate; Cyclohexane-1-carbonyl-CoA; 5-Carboxy-2-pentenoyl-CoA; (S)-5-Oxo-2,5-dihydrofuran-2-acetate; 3,4-Didehydroadipyl-CoA; 3,4-Didehydroadipyl-CoA semialdehyde; 2,3-Epoxy-2,3-dihydrobenzoyl-CoA; 2,6-Dihydroxybenzoate; cis-4-Hydroxycyclohexane-1-carboxylate; 4-Oxocyclohex-2-ene-1-carboxylate; 4-Oxocyclohex-2,5-dienecarboxylate

Related pathways
Glycolysis / Gluconeogenesis; Citrate cycle (TCA cycle); Tyrosine metabolism; Phenylalanine metabolism; Chlorocyclohexane and chlorobenzene degradation; Aminobenzoate degradation; Folate biosynthesis
